Organism: Vagococcus zengguangii. Proteins placed by automatic annotation (unreviewed entries).

Member: anhydro-N-acetylmuramic acid kinase (EC 2.7.1.170). Genes: anmK (FA707_02195, A0A4D7CP59)
  1,6-anhydro-N-acetyl-beta-muramate + ATP + H2O = N-acetyl-D-muramate 6-phosphate + ADP + H(+) [RHEA:24952]

Pathway: peptidoglycan recycling (cell wall biogenesis) in Vagococcus zengguangii.
